Pathway: Glycolysis / Gluconeogenesis - Pseudomonas monsensis
KEGG pathway pmoe00010
Organism: Pseudomonas monsensis (Prokaryotes > Bacteria > other Gammaproteobacteria > Pseudomonas)
Genes are placed on KEGG's reference pathway by orthology. The organism may not use every step.
Class: Metabolism > Carbohydrate metabolism

Glycolysis is the process of converting glucose into pyruvate and generating small amounts of ATP (energy) and NADH (reducing power). It is a central pathway that produces important precursor metabolites: six-carbon compounds of glucose-6P and fructose-6P and three-carbon compounds of glycerone-P, glyceraldehyde-3P, glycerate-3P, phosphoenolpyruvate, and pyruvate. Acetyl-CoA, another important precursor metabolite, is produced by oxidative decarboxylation of pyruvate. When the enzyme genes of this pathway are examined in completely sequenced genomes, the reaction steps of three-carbon compounds from glycerone-P to pyruvate form a conserved core module, which is found in almost all organisms and which sometimes contains operon structures in bacterial genomes. Gluconeogenesis is a synthesis pathway of glucose from noncarbohydrate precursors. It is essentially a reversal of glycolysis with minor variations of alternative paths.

[Gluconeogenesis, oxaloacetate => fructose-6P (module M00003, complete in this genome)]
1. Oxaloacetate => Phosphoenolpyruvate. ATP + Oxaloacetate <=> ADP + Phosphoenolpyruvate + CO2 (R00341, EC 4.1.1.49). Catalysed by phosphoenolpyruvate carboxykinase (ATP): HV782_002370.
2. Phosphoenolpyruvate <=> 2-Phospho-D-glycerate. 2-Phospho-D-glycerate <=> Phosphoenolpyruvate + H2O (R00658, EC 4.2.1.11). Catalysed by enolase 1/2/3: eno (HV782_006675).
3. 2-Phospho-D-glycerate <=> 3-Phospho-D-glycerate (R01518, EC 5.4.2.12). Catalysed by 2,3-bisphosphoglycerate-independent phosphoglycerate mutase: gpmI (HV782_002715).
4. 3-Phospho-D-glycerate <=> 3-Phospho-D-glyceroyl phosphate. ATP + 3-Phospho-D-glycerate <=> ADP + 3-Phospho-D-glyceroyl phosphate (R01512, EC 2.7.2.3). Catalysed by phosphoglycerate kinase: HV782_027155.
5. 3-Phospho-D-glyceroyl phosphate <=> D-Glyceraldehyde 3-phosphate. D-Glyceraldehyde 3-phosphate + Orthophosphate + NAD+ <=> 3-Phospho-D-glyceroyl phosphate + NADH + H+ (R01061, EC 1.2.1.12). Catalysed by glyceraldehyde 3-phosphate dehydrogenase (phosphorylating): HV782_019760, gap (HV782_022350).
6. D-Glyceraldehyde 3-phosphate <=> Glycerone phosphate (R01015, EC 5.3.1.1). Catalysed by triosephosphate isomerase (TIM): tpiA (HV782_004900).
7. Glycerone phosphate + D-Glyceraldehyde 3-phosphate <=> D-Fructose 1,6-bisphosphate. D-Fructose 1,6-bisphosphate <=> Glycerone phosphate + D-Glyceraldehyde 3-phosphate (R01068, EC 4.1.2.13). Catalysed by fructose-bisphosphate aldolase, class II: fba (HV782_027140).
8. D-Fructose 1,6-bisphosphate => D-Fructose 6-phosphate. D-Fructose 1,6-bisphosphate + H2O <=> D-Fructose 6-phosphate + Orthophosphate (R00762, EC 3.1.3.11). Catalysed by fructose-1,6-bisphosphatase I: HV782_002800.

[Pyruvate oxidation, pyruvate => acetyl-CoA (module M00307, complete in this genome)]
1. Pyruvate + Thiamin diphosphate => 2-(alpha-Hydroxyethyl)thiamine diphosphate. Pyruvate + Thiamin diphosphate <=> 2-(alpha-Hydroxyethyl)thiamine diphosphate + CO2 (R00014, EC 1.2.4.1). Catalysed by pyruvate dehydrogenase E1 component: aceE (HV782_003250).
2. 2-(alpha-Hydroxyethyl)thiamine diphosphate + Enzyme N6-(lipoyl)lysine <=> [Dihydrolipoyllysine-residue acetyltransferase] S-acetyldihydrolipoyllysine + Thiamin diphosphate (R03270, EC 1.2.4.1). Catalysed by pyruvate dehydrogenase E1 component: aceE.
3. [Dihydrolipoyllysine-residue acetyltransferase] S-acetyldihydrolipoyllysine <=> Acetyl-CoA + Enzyme N6-(dihydrolipoyl)lysine. Acetyl-CoA + Enzyme N6-(dihydrolipoyl)lysine <=> CoA + [Dihydrolipoyllysine-residue acetyltransferase] S-acetyldihydrolipoyllysine (R02569, EC 2.3.1.12). Catalysed by pyruvate dehydrogenase E2 component (dihydrolipoyllysine-residue acetyltransferase): aceF (HV782_003245).
- Alternative to steps 1-3: Pyruvate => Acetyl-CoA. Pyruvate + CoA + NAD+ <=> Acetyl-CoA + CO2 + NADH + H+ (R00209, EC 1.2.1.104). Catalysed by pyruvate dehydrogenase E1 component: aceE; dihydrolipoyl dehydrogenase: lpdA (HV782_000850), lpdA (HV782_009105), lpdA (HV782_017965); pyruvate dehydrogenase E2 component (dihydrolipoyllysine-residue acetyltransferase): aceF.
4. Enzyme N6-(dihydrolipoyl)lysine <=> Enzyme N6-(lipoyl)lysine. Enzyme N6-(dihydrolipoyl)lysine + NAD+ <=> Enzyme N6-(lipoyl)lysine + NADH + H+ (R07618, EC 1.8.1.4). Catalysed by dihydrolipoyl dehydrogenase: lpdA.

[Glycolysis (Embden-Meyerhof pathway), glucose => pyruvate (module M00001, partly present)]
1. alpha-D-Glucose => alpha-D-Glucose 6-phosphate. ATP + alpha-D-Glucose <=> ADP + alpha-D-Glucose 6-phosphate (R01786, EC 2.7.1.2). Catalysed by glucokinase: HV782_022340.
2. alpha-D-Glucose 6-phosphate <=> D-Fructose 6-phosphate (R13199, EC 5.3.1.9). Catalysed by glucose-6-phosphate isomerase: pgi (HV782_024815).
3. D-Fructose 6-phosphate => D-Fructose 1,6-bisphosphate. Reaction R00756 or R05805. No gene is listed for this step.
4. D-Fructose 1,6-bisphosphate <=> Glycerone phosphate + D-Glyceraldehyde 3-phosphate. Reaction R01068 (fba), as in step 7 of module M00003.
5. Glycerone phosphate <=> D-Glyceraldehyde 3-phosphate. Reaction R01015 (tpiA), as in step 6 of module M00003.
6. D-Glyceraldehyde 3-phosphate <=> 3-Phospho-D-glyceroyl phosphate. Reaction R01061 (HV782_019760, gap), as in step 5 of module M00003.
7. 3-Phospho-D-glyceroyl phosphate <=> 3-Phospho-D-glycerate. Reaction R01512 (HV782_027155), as in step 4 of module M00003.
8. 3-Phospho-D-glycerate <=> 2-Phospho-D-glycerate. Reaction R01518 (gpmI), as in step 3 of module M00003.
9. 2-Phospho-D-glycerate <=> Phosphoenolpyruvate. Reaction R00658 (eno), as in step 2 of module M00003.
10. Phosphoenolpyruvate => Pyruvate. ATP + Pyruvate <=> ADP + Phosphoenolpyruvate (R00200, EC 2.7.1.40). Catalysed by pyruvate kinase: pyk (HV782_008980), pyk (HV782_022740).

[Further reactions]
- alpha-D-Glucose <=> beta-D-Glucose (R01602, EC 5.1.3.3). Catalysed by aldose 1-epimerase: HV782_019110.
- beta-D-Glucose => beta-D-Glucose 6-phosphate. ATP + beta-D-Glucose <=> ADP + beta-D-Glucose 6-phosphate (R01600, EC 2.7.1.2). Catalysed by glucokinase: HV782_022340.
- alpha-D-Glucose 6-phosphate <=> beta-D-Glucose 6-phosphate (R02739, EC 5.1.3.15, 5.3.1.9). Catalysed by glucose-6-phosphate 1-epimerase: HV782_000550; glucose-6-phosphate isomerase: pgi.
- alpha-D-Glucose 6-phosphate <=> beta-D-Fructose 6-phosphate (R02740, EC 5.3.1.9). Catalysed by glucose-6-phosphate isomerase: pgi.
- D-Glyceraldehyde 3-phosphate => 3-Phospho-D-glycerate. D-Glyceraldehyde 3-phosphate + NADP+ + H2O <=> 3-Phospho-D-glycerate + NADPH + H+ (R01058, EC 1.2.1.9). Catalysed by glyceraldehyde-3-phosphate dehydrogenase (NADP+): HV782_016265.
- Pyruvate <=> Phosphoenolpyruvate. ATP + Pyruvate + H2O <=> AMP + Phosphoenolpyruvate + Orthophosphate (R00199, EC 2.7.9.2). Catalysed by pyruvate, water dikinase: ppsA (HV782_010040).
- Acetate => Acetyl-CoA. ATP + Acetate + CoA <=> AMP + Diphosphate + Acetyl-CoA (R00235, EC 6.2.1.1). Catalysed by acetyl-CoA synthetase: HV782_015595, acs (HV782_021945), acs (HV782_024820).
- Acetaldehyde <=> Acetate. Acetaldehyde + NAD+ + H2O <=> Acetate + NADH + H+ (R00710, EC 1.2.1.3). Catalysed by alcohol / (R,R)-butanediol / aldehyde dehydrogenase: HV782_012145.
- Acetaldehyde <=> Acetate. Acetaldehyde + NADP+ + H2O <=> Acetate + NADPH + H+ (R00711, EC 1.2.1.-). Catalysed by aldehyde dehydrogenase: HV782_025735.
- Ethanol <=> Acetaldehyde. Ethanol + NADP+ <=> Acetaldehyde + NADPH + H+ (R00746, EC 1.1.1.2). Catalysed by alcohol dehydrogenase (NADP+): HV782_017185, HV782_021025.
- Ethanol <=> Acetaldehyde. Ethanol + NAD+ <=> Acetaldehyde + NADH + H+ (R00754, EC 1.1.1.1). Catalysed by S-(hydroxymethyl)glutathione dehydrogenase / alcohol dehydrogenase: HV782_006695; alcohol dehydrogenase, propanol-preferring: HV782_014615; alcohol dehydrogenase: yiaY (HV782_007575); alcohol / (R,R)-butanediol / aldehyde dehydrogenase: HV782_012145.
- D-Glucose 1-phosphate <=> alpha-D-Glucose 6-phosphate (R00959, EC 5.4.2.2). Catalysed by phosphoglucomutase: pgm (HV782_014790); phosphomannomutase / phosphoglucomutase: HV782_000140, HV782_020755.
- Ethanol => Acetaldehyde. Ethanol + Ubiquinone <=> Acetaldehyde + Ubiquinol (R09479, EC 1.1.5.5). Catalysed by alcohol dehydrogenase (quinone), cytochrome c subunit: HV782_001460, HV782_017025.

[Compounds on the reference map, across all species]
Pyruvate; Acetyl-CoA; D-Glucose; Acetate; Oxaloacetate; Thiamin diphosphate; Phosphoenolpyruvate; Acetaldehyde; D-Fructose 6-phosphate; D-Glucose 1-phosphate; Glycerone phosphate; D-Glyceraldehyde 3-phosphate; (S)-Lactate; 3-Phospho-D-glycerate; beta-D-Glucose; 3-Phospho-D-glyceroyl phosphate; alpha-D-Glucose; D-Fructose 1,6-bisphosphate; Ethanol; 2-Phospho-D-glycerate; alpha-D-Glucose 6-phosphate; 2,3-Bisphospho-D-glycerate; beta-D-Glucose 6-phosphate; Salicin; 2-(alpha-Hydroxyethyl)thiamine diphosphate; Arbutin; Arbutin 6-phosphate; Salicin 6-phosphate; Enzyme N6-(lipoyl)lysine; Enzyme N6-(dihydrolipoyl)lysine; [Dihydrolipoyllysine-residue acetyltransferase] S-acetyldihydrolipoyllysine

[Modules complete in this genome]
- Glycolysis, core module involving three-carbon compounds (M00002)
- Gluconeogenesis, oxaloacetate => fructose-6P (M00003)
- Pyruvate oxidation, pyruvate => acetyl-CoA (M00307)

[Related pathways]
- Citrate cycle (TCA cycle); Pentose phosphate pathway; Starch and sucrose metabolism; Pyruvate metabolism; Propanoate metabolism; Carbon fixation by Calvin cycle
